Clusters of the STRING functional association network
Organism: Bos taurus

Insulin-like growth factor binding protein complex, and Insulin-like growth factor binding: IGFBP2, IGFBP7, IGF2R, IGFALS, IGFBP3, IGF1, IGFBP1, IGFBP6, IGFBP5, PAPPA, IGF2
Insulin-like growth factor binding protein complex: IGFALS, IGFBP3, IGF1, IGFBP1, IGFBP6
Mixed, incl. Hyaluronan metabolic process, and Proteoglycan: HYAL1, HYAL2, ADAMTS5, LYVE1, COL10A1, DCN, MMP7, HYAL4, STAB2, FN1, PTX3, SCX, MMP3, CSPG4, FGF12, COL2A1, ADAMTS4, FMOD, MMP13, SDC4, MMP1, ACAN, YBX1, HAS1, HAS2, TIMP3, MMP9, TNMD, BGN, LOC112441463, CD44, LOC527125, HAS3, MKX, GPC1, SPP1, SOX6, BCAN, TNFAIP6, CEMIP2, HYAL3, SDC2, FGF13, RUNX2, HAPLN1, SDC1, CCN2, SOX9, SOX5
Mixed, incl. Proteoglycan, and Peptidase M10A, cysteine switch, zinc binding site: ADAMTS5, COL10A1, DCN, MMP7, FN1, MMP3, CSPG4, FGF12, COL2A1, ADAMTS4, FMOD, MMP13, SDC4, MMP1, ACAN, YBX1, TIMP3, MMP9, BGN, LOC112441463, CD44, LOC527125, GPC1, SPP1, SOX6, BCAN, HYAL3, SDC2, FGF13, RUNX2, HAPLN1, SDC1, CCN2, SOX9, SOX5
Peptidase M10A, cysteine switch, zinc binding site, and Endochondral ossification: ADAMTS5, COL10A1, MMP7, MMP3, COL2A1, ADAMTS4, FMOD, MMP13, MMP1, ACAN, TIMP3, MMP9, BGN, LOC112441463, CD44, LOC527125, SPP1, SOX6, BCAN, RUNX2, HAPLN1, CCN2, SOX9, SOX5
Mixed, incl. Positive regulation of mesenchymal stem cell differentiation, and Hyaluronic acid: ADAMTS5, COL10A1, COL2A1, ADAMTS4, FMOD, MMP13, ACAN, BGN, SOX6, BCAN, RUNX2, HAPLN1, SOX9, SOX5
Mixed, incl. Anterior head development, and Runx, central domain superfamily: COL10A1, COL2A1, ADAMTS4, MMP13, RUNX2, SOX9
Mixed, incl. Hyaluronic acid, and Aggrecan/versican, C-type lectin-like domain: ADAMTS5, FMOD, ACAN, BGN, BCAN, HAPLN1
Mixed, incl. CD44 antigen-like, and Positive regulation of estradiol secretion: MMP7, TIMP3, MMP9, CD44, SPP1, CCN2
Syndecan, conserved site, and Regulation of substrate-dependent cell migration, cell attachment to substrate: FN1, SDC4, GPC1, SDC2, SDC1
Hyaluronan synthase activity, and Fused antrum stage: HYAL1, HYAL4, PTX3, HAS2, HAS3, TNFAIP6, CEMIP2
Mixed, incl. Negative regulation of DNA damage response, signal transduction by p53 class mediator, and Apicolateral plasma membrane: KRT8, KRT18, SIGLEC10, KRT19, EPCAM, SNAI2, KRT7, VIM, CLDN7, CDH2, TWIST2, ZEB1, CD24-2, CD93, ZEB2-2, TWIST1, SNAI1, CD24, CD1D, ZEB2
Mixed, incl. Negative regulation of DNA damage response, signal transduction by p53 class mediator, and Apicolateral plasma membrane: KRT8, KRT18, KRT19, EPCAM, SNAI2, KRT7, VIM, CLDN7, CDH2, TWIST2, ZEB1, ZEB2-2, TWIST1, SNAI1, ZEB2
Mixed, incl. Negative regulation of vitamin D receptor signaling pathway, and Negative regulation of oxidative phosphorylation uncoupler activity: SNAI2, TWIST2, ZEB1, TWIST1, ZEB2
Apicolateral plasma membrane, and Transmembrane glycoprotein EPCAM/Trop-2: KRT8, KRT18, KRT19, EPCAM, KRT7, CLDN7
Signal transducer CD24, and Negative regulation of inflammatory response to wounding: SIGLEC10, CD24-2, CD93, CD24, CD1D
Pleiotrophin/Midkine, C-terminal domain, and Swimming behavior: PTPRZ1, PTN, HDGF, LOC618377, ALK, MDK
Regulation of pathway-restricted SMAD protein phosphorylation, and Signaling by BMP: BMPR1A, SMAD6, BMP10, WFIKKN1, FST, BMP4, SKIL, GDF5, GDF2, BMP2, INHBE, SMAD4, GDF11, SMAD9, INHA, MSTN, ACVR1, TGFB3, SMAD3, BMP5, SMAD2, ACVRL1, EIF2AK4, AMH, BMP8A, TGFBR1, ACVR2A, AMHR2, BMP6, ACVR1C, LTBP1, SMURF1, CHRD, GDF6, ACVR1B, SMAD7, ENG, GDF7, BMP7, SKI, BMP8B, LTBP4, TGFBR2, NOG, INHBA, INHBB, BMPR2, SMURF2, LTBP3, BMPR1B, TGFBR3, GREM1, TGFB2, TGFB1, SMAD5, ATP13A3, LOC535280, FSTL3, ACVR2B, SMAD1
TGF-beta signaling pathway, and c-SKI Smad4 binding domain: BMPR1A, SMAD6, FST, BMP4, SKIL, GDF5, BMP2, INHBE, SMAD4, GDF11, SMAD9, INHA, ACVR1, TGFB3, SMAD3, BMP5, SMAD2, AMH, BMP8A, TGFBR1, ACVR2A, AMHR2, BMP6, ACVR1C, LTBP1, SMURF1, CHRD, GDF6, ACVR1B, SMAD7, GDF7, BMP7, SKI, BMP8B, LTBP4, TGFBR2, NOG, INHBA, INHBB, BMPR2, SMURF2, LTBP3, BMPR1B, TGFBR3, GREM1, TGFB2, TGFB1, SMAD5, LOC535280, ACVR2B, SMAD1
TGF-beta signaling pathway: BMPR1A, SMAD6, FST, BMP4, SKIL, GDF5, BMP2, INHBE, SMAD4, GDF11, SMAD9, INHA, ACVR1, SMAD3, BMP5, SMAD2, AMH, BMP8A, TGFBR1, ACVR2A, AMHR2, BMP6, ACVR1C, SMURF1, CHRD, GDF6, ACVR1B, SMAD7, GDF7, BMP7, SKI, BMP8B, NOG, INHBA, INHBB, BMPR2, SMURF2, BMPR1B, GREM1, SMAD5, LOC535280, ACVR2B, SMAD1
I-SMAD binding, and Signaling by Activin: SMAD6, FST, SKIL, INHBE, SMAD4, GDF11, SMAD9, INHA, SMAD3, SMAD2, TGFBR1, ACVR2A, ACVR1C, SMURF1, ACVR1B, SMAD7, SKI, INHBA, INHBB, SMURF2, SMAD5, ACVR2B, SMAD1
Signaling by Activin, and Inhibin, beta C subunit: FST, INHBE, GDF11, SMAD3, SMAD2, ACVR2A, ACVR1C, ACVR1B, INHBA, INHBB, ACVR2B
Activin receptor complex, and Homomeric SMAD protein complex: GDF11, SMAD3, SMAD2, ACVR2A, ACVR1B, ACVR2B
I-SMAD binding, and c-SKI Smad4 binding domain: SMAD6, SKIL, SMAD4, SMAD9, TGFBR1, SMURF1, SMAD7, SKI, SMURF2, SMAD5, SMAD1
Dwarfin, and Epicardium morphogenesis: SMAD4, TGFBR1, SMAD7, SMURF2, SMAD5, SMAD1
Transforming growth factor beta receptor activity, and TGF-beta, propeptide: BMPR1A, BMP4, GDF5, BMP2, ACVR1, BMP5, AMH, AMHR2, BMP6, CHRD, GDF7, BMP7, NOG, BMPR2, BMPR1B, GREM1
BMP signaling pathway involved in heart development, and Transforming growth factor beta receptor activity, type I: BMPR1A, BMP4, BMP2, ACVR1, BMP6, BMPR1B
Ureteric bud formation, and TGF-beta propeptide: GDF5, BMP5, CHRD, GDF7, NOG, GREM1
Transforming growth factor-beta, and TB domain: TGFB3, LTBP1, TGFBR2, LTBP3, TGFBR3, TGFB2, TGFB1
Mixed, incl. Dorsal aorta morphogenesis, and Polyamine transport: BMP10, GDF2, ACVRL1, EIF2AK4, ENG, ATP13A3
Collagen biosynthesis and modifying enzymes, and Collagen type XI trimer: PLOD3, COL11A2, LUM, PLOD1, TMEM38B, SERPINF1, COL5A3, FKBP10, COL6A1, COLGALT1, COL6A6, COL1A1, COL23A1, COL14A1, COL8A1, COL6A3, ADAMTS2, PPIB, P3H1, MMP2, COL6A2, COL12A1, COL11A1, CRTAP, COL3A1, PLOD2, COL1A2, COL18A1, COL4A1, COL13A1, COL26A1, COLGALT2, COL16A1, COL5A1, COL20A1, COL6A5, COL4A2, MMP12, COL15A1, COL27A1, FBN1, COL4A5, COL5A2, SERPINH1, COL4A6, COL8A2
Collagen chain trimerization, and Complex of collagen trimers: PLOD3, COL11A2, LUM, PLOD1, COL5A3, COL6A1, COLGALT1, COL6A6, COL1A1, COL23A1, COL14A1, COL8A1, COL6A3, ADAMTS2, MMP2, COL6A2, COL11A1, COL3A1, PLOD2, COL1A2, COL18A1, COL4A1, COL13A1, COL26A1, COLGALT2, COL16A1, COL5A1, COL20A1, COL6A5, COL4A2, COL15A1, COL27A1, FBN1, COL4A5, COL5A2, COL4A6, COL8A2
Collagen biosynthesis and modifying enzymes: PLOD3, PLOD1, COL5A3, COLGALT1, COL23A1, COL14A1, COL8A1, PLOD2, COL18A1, COL4A1, COL13A1, COL26A1, COLGALT2, COL5A1, COL20A1, COL6A5, COL4A2, COL15A1, COL27A1, COL4A5, COL4A6, COL8A2
Preribosome, small subunit precursor: TSR1, BYSL, RIOK2, LTV1, NOB1
Collagen biosynthesis and modifying enzymes: PLOD3, PLOD1, COL5A3, COLGALT1, COL14A1, COL8A1, PLOD2, COL4A1, COL13A1, COLGALT2, COL5A1, COL4A2, COL15A1, COL27A1, COL8A2
Procollagen-lysine 5-dioxygenase activity, and Glycosyl transferase, family 25: PLOD3, PLOD1, COLGALT1, PLOD2, COLGALT2
Collagen type V trimer, and Collagen IV, non-collagenous: COL5A3, COL4A1, COL5A1, COL4A2, COL27A1
Banded collagen fibril, and Activation of protein kinase A activity: COL11A2, LUM, COL6A1, COL1A1, COL6A3, MMP2, COL6A2, COL11A1, COL3A1, COL1A2, COL16A1, FBN1, COL5A2
Fibrillar collagen, C-terminal, and Collagen chain trimerization: COL6A1, COL1A1, COL6A3, COL6A2, COL3A1, COL1A2, COL5A2
Mixed, incl. Peptidyl-proline hydroxylation to 3-hydroxy-L-proline, and Regulation of post-translational protein modification: FKBP10, PPIB, P3H1, CRTAP, SERPINH1
